Regulon: Medtr8g023860 targets
Species: Medicago truncatula
Database: PlantRegMap
Method: promoter motif matches that lie in conserved elements or pass the FunTFBS conservation filter

Targets with a functional binding site (FunTFBS) (40):
Medtr2g035220, Medtr7g108600, Medtr5g076780, Medtr8g067440, Medtr7g108150, Medtr7g076190, Medtr8g107730, Medtr4g021530, Medtr1g100663, Medtr3g083820, Medtr4g109020, Medtr3g452710, Medtr1g067010, Medtr1g069450, Medtr1g101030, Medtr2g027000, Medtr4g021865, Medtr5g038410, Medtr2g033670, Medtr6g027570, Medtr2g076820, Medtr1g015570, Medtr2g016030, Medtr1g075420, Medtr1g070140,
Medtr5g098973, Medtr4g070910, Medtr8g070015, Medtr4g055080, Medtr5g076525, Medtr7g060460, Medtr8g466040, Medtr1g088910, Medtr1g111210, Medtr2g011730, Medtr8g087555, Medtr8g102760, Medtr7g109800, Medtr8g104270, Medtr6g038150

Targets with a motif in a conserved element (110):
Medtr0004s0510, Medtr0045s0160, Medtr0055s0090, Medtr0057s0090, Medtr0082s0230, Medtr0094s0110, Medtr1g016395, Medtr1g017570, Medtr1g021965, Medtr1g040420, Medtr1g069545, Medtr1g073420, Medtr1g078280, Medtr1g083230, Medtr1g089280, Medtr1g095660, Medtr1g104513, Medtr1g112250, Medtr1g114340, Medtr1g115370, Medtr1g476030, Medtr2g005740, Medtr2g014910, Medtr2g018890, Medtr2g020335,
Medtr2g024010, Medtr2g024030, Medtr2g024050, Medtr2g029230, Medtr2g041340, Medtr2g063010, Medtr2g067030, Medtr2g086970, Medtr2g089755, Medtr2g094970, Medtr2g097463, Medtr2g100250, Medtr2g100600, Medtr2g104065, Medtr2g104410, Medtr2g437540, Medtr3g009200, Medtr3g025350, Medtr3g029630, Medtr3g084390, Medtr3g088765, Medtr3g092150, Medtr3g106850, Medtr3g110185, Medtr3g415580,
Medtr4g023560, Medtr4g036880, Medtr4g046757, Medtr4g050950, Medtr4g061650, Medtr4g064150, Medtr4g064350, Medtr4g068475, Medtr4g071210, Medtr4g073290, Medtr4g074210, Medtr4g079210, Medtr4g089050, Medtr4g089115, Medtr4g097540, Medtr4g102810, Medtr4g116190, Medtr4g121470, Medtr4g123543, Medtr4g123630, Medtr4g129780, Medtr4g131400, Medtr4g133615, Medtr5g008020, Medtr5g017800,
Medtr5g061610, Medtr5g061620, Medtr5g080060, Medtr5g091760, Medtr5g093270, Medtr6g008210, Medtr6g028030, Medtr6g070890, Medtr7g009440, Medtr7g021660, Medtr7g024980, Medtr7g028442, Medtr7g033320, Medtr7g068250, Medtr7g082090, Medtr7g087170, Medtr7g089490, Medtr7g090560, Medtr7g094010, Medtr7g096620, Medtr7g099375, Medtr7g100250, Medtr7g106860, Medtr7g112560, Medtr7g118100,
Medtr7g451280, Medtr8g009073, Medtr8g013030, Medtr8g069820, Medtr8g072140, Medtr8g076077, Medtr8g085830, Medtr8g087740, Medtr8g088160, Medtr8g094290
